Protein homeostasis > ubiquitin-proteasome system > ubiquitin-fold protein conjugation > MUB conjugation > ubiquitin-fold protein (MUB)
Aquilegia oxysepala, MapMan bin assignment (PLAZA 5.0)

Identifier: 19.2.2.5.1
Parent bin: Protein homeostasis > ubiquitin-proteasome system > ubiquitin-fold protein conjugation > MUB conjugation

Genes assigned to this bin (4):
Aqoxy3G01674, Aqoxy3G03568, Aqoxy5G00690, Aqoxy6G00527
